Pathway: Pentose phosphate pathway - Lacipirellula limnantheis
KEGG pathway llh00030
Organism: Lacipirellula limnantheis (Prokaryotes > Bacteria > Planctomycetota > Lacipirellula)
The steps and any description are KEGG's general ones. This genome's genes are matched to them by orthology.
Class: Metabolism > Carbohydrate metabolism

The pentose phosphate pathway is a process of glucose turnover that produces NADPH as reducing equivalents and pentoses as essential parts of nucleotides. There are two different phases in the pathway. One is irreversible oxidative phase in which glucose-6P is converted to ribulose-5P by oxidative decarboxylation, and NADPH is generated. The other is reversible non-oxidative phase in which phosphorylated sugars are interconverted to generate xylulose-5P, ribulose-5P, and ribose-5P. Phosphoribosyl pyrophosphate (PRPP) formed from ribose-5P is an activated compound used in the biosynthesis of histidine and purine/pyrimidine nucleotides. This pathway map also shows the Entner-Doudoroff pathway where 6-P-gluconate is dehydrated and then cleaved into pyruvate and glyceraldehyde-3P.

## Pentose phosphate pathway (Pentose phosphate cycle) (module M00004, complete in this genome)
Step 1: beta-D-Glucose 6-phosphate => D-Glucono-1,5-lactone 6-phosphate. beta-D-Glucose 6-phosphate + NADP+ <=> D-Glucono-1,5-lactone 6-phosphate + NADPH + H+ (R02736, EC 1.1.1.363, 1.1.1.49). Catalysed by glucose-6-phosphate 1-dehydrogenase: zwf_1 (I41_33110), zwf_2 (I41_41980). Alternatively: beta-D-Glucose 6-phosphate + NAD+ <=> D-Glucono-1,5-lactone 6-phosphate + NADH + H+ (R10907, EC 1.1.1.363). Catalysed by glucose-6-phosphate 1-dehydrogenase: zwf_1, zwf_2.
Step 2: D-Glucono-1,5-lactone 6-phosphate => 6-Phospho-D-gluconate. D-Glucono-1,5-lactone 6-phosphate + H2O <=> 6-Phospho-D-gluconate (R02035, EC 3.1.1.31). Catalysed by 6-phosphogluconolactonase: pgl_1 (I41_22960), pgl_2 (I41_33800).
Step 3: 6-Phospho-D-gluconate => D-Ribulose 5-phosphate. 6-Phospho-D-gluconate + NADP+ <=> D-Ribulose 5-phosphate + CO2 + NADPH + H+ (R01528, EC 1.1.1.44). Catalysed by 6-phosphogluconate dehydrogenase: gndA_1 (I41_33100), gndA_2 (I41_41970). Alternatively: 6-Phospho-D-gluconate + NAD+ <=> D-Ribulose 5-phosphate + CO2 + NADH + H+ (R10221, EC 1.1.1.343). Catalysed by 6-phosphogluconate dehydrogenase: gndA_1, gndA_2.
Step 4: D-Ribulose 5-phosphate <=> D-Xylulose 5-phosphate (R01529, EC 5.1.3.1). Catalysed by ribulose-phosphate 3-epimerase: rpe_1 (I41_03860), rpe_2 (I41_21810).
Step 5: From the product of step 3: D-Ribulose 5-phosphate <=> D-Ribose 5-phosphate. D-Ribose 5-phosphate <=> D-Ribulose 5-phosphate (R01056, EC 5.3.1.6). Catalysed by ribose 5-phosphate isomerase B: rpiB_1 (I41_14900), rpiB_2 (I41_16000).
Step 6: D-Ribose 5-phosphate + D-Xylulose 5-phosphate <=> Sedoheptulose 7-phosphate + D-Glyceraldehyde 3-phosphate. Sedoheptulose 7-phosphate + D-Glyceraldehyde 3-phosphate <=> D-Ribose 5-phosphate + D-Xylulose 5-phosphate (R01641, EC 2.2.1.1). Catalysed by transketolase: tkt (I41_30980).
Step 7: Sedoheptulose 7-phosphate + D-Glyceraldehyde 3-phosphate <=> D-Erythrose 4-phosphate + D-Fructose 6-phosphate (R08575, EC 2.2.1.2). Catalysed by transaldolase: tal (I41_10870).
Step 8: D-Erythrose 4-phosphate + D-Xylulose 5-phosphate <=> D-Fructose 6-phosphate + D-Glyceraldehyde 3-phosphate. D-Fructose 6-phosphate + D-Glyceraldehyde 3-phosphate <=> D-Erythrose 4-phosphate + D-Xylulose 5-phosphate (R01067, EC 2.2.1.1). Catalysed by transketolase: tkt.
Step 9: D-Fructose 6-phosphate <=> alpha-D-Glucose 6-phosphate. alpha-D-Glucose 6-phosphate <=> D-Fructose 6-phosphate (R13199, EC 5.3.1.9). Catalysed by glucose-6-phosphate isomerase: pgi (I41_50740).
Step 10: alpha-D-Glucose 6-phosphate <=> beta-D-Glucose 6-phosphate (R02739, EC 5.3.1.9). Catalysed by glucose-6-phosphate isomerase: pgi.

## Formaldehyde assimilation, ribulose monophosphate pathway (module M00345, partly present)
Step 1: D-Ribulose 5-phosphate + Formaldehyde <=> D-arabino-Hex-3-ulose 6-phosphate (R05338, EC 4.1.2.43). Catalysed by 3-hexulose-6-phosphate synthase: hxlA (I41_22210).
Step 2: D-arabino-Hex-3-ulose 6-phosphate <=> D-Fructose 6-phosphate. Reaction R05339. No gene is listed for this step.
Step 3: D-Fructose 6-phosphate => D-Fructose 1,6-bisphosphate. ATP + D-Fructose 6-phosphate <=> ADP + D-Fructose 1,6-bisphosphate (R00756, EC 2.7.1.11). Catalysed by 6-phosphofructokinase 1: pfkA1_1 (I41_02370); ATP-dependent phosphofructokinase / diphosphate-dependent phosphofructokinase: pfkA1_2 (I41_14140), pfkA (I41_42060).
Step 4: D-Fructose 1,6-bisphosphate <=> D-Glyceraldehyde 3-phosphate. D-Fructose 1,6-bisphosphate <=> Glycerone phosphate + D-Glyceraldehyde 3-phosphate (R01068, EC 4.1.2.13). Catalysed by fructose-bisphosphate aldolase, class II: fda (I41_54300).

## Further reactions
* 2-Dehydro-3-deoxy-6-phospho-D-gluconate <=> D-Glyceraldehyde 3-phosphate + Pyruvate (R05605, EC 4.1.2.14). Catalysed by 2-dehydro-3-deoxyphosphogluconate aldolase / (4S)-4-hydroxy-2-oxoglutarate aldolase: kdgA (I41_39110).
* D-Ribose 5-phosphate <=> 5-Phospho-alpha-D-ribose 1-diphosphate. ATP + D-Ribose 5-phosphate <=> AMP + 5-Phospho-alpha-D-ribose 1-diphosphate (R01049, EC 2.7.6.1). Catalysed by ribose-phosphate pyrophosphokinase: prs (I41_13370).
* 2-Dehydro-3-deoxy-D-gluconate => 2-Dehydro-3-deoxy-6-phospho-D-gluconate. ATP + 2-Dehydro-3-deoxy-D-gluconate <=> ADP + 2-Dehydro-3-deoxy-6-phospho-D-gluconate (R01541, EC 2.7.1.45). Catalysed by 2-dehydro-3-deoxygluconokinase: kdgK_1 (I41_39520), kdgK_2 (I41_40470).
* D-Fructose 6-phosphate <=> D-Fructose 1,6-bisphosphate. Diphosphate + D-Fructose 6-phosphate <=> Orthophosphate + D-Fructose 1,6-bisphosphate (R00764, EC 2.7.1.90). Catalysed by ATP-dependent phosphofructokinase / diphosphate-dependent phosphofructokinase: pfkA1_2, pfkA.
* alpha-D-Glucose 6-phosphate <=> beta-D-Fructose 6-phosphate (R02740, EC 5.3.1.9). Catalysed by glucose-6-phosphate isomerase: pgi.
* D-Glycerate => 2-Phospho-D-glycerate. D-Glycerate + ATP <=> 2-Phospho-D-glycerate + ADP (R08572, EC 2.7.1.165). Catalysed by glycerate 2-kinase: ttuD (I41_16650).
* D-Glucono-1,5-lactone => D-Gluconic acid. D-Glucono-1,5-lactone + H2O <=> D-Gluconic acid (R01519, EC 3.1.1.17). Catalysed by gluconolactonase: gnl (I41_47920).
* alpha-D-Ribose 1-phosphate <=> D-Ribose 5-phosphate (R01057, EC 5.4.2.2). Catalysed by phosphoglucomutase: pgcA (I41_17470).
* beta-D-Glucose <=> D-Glucono-1,5-lactone. beta-D-Glucose + NAD+ <=> D-Glucono-1,5-lactone + NADH + H+ (R01520, EC 1.1.1.47). Catalysed by glucose 1-dehydrogenase: gdhIV (I41_47990).
* beta-D-Glucose <=> D-Glucono-1,5-lactone. beta-D-Glucose + NADP+ <=> D-Glucono-1,5-lactone + NADPH + H+ (R01521, EC 1.1.1.47). Catalysed by glucose 1-dehydrogenase: gdhIV.
* 2-Deoxy-D-ribose 5-phosphate <=> D-Glyceraldehyde 3-phosphate. 2-Deoxy-D-ribose 5-phosphate <=> D-Glyceraldehyde 3-phosphate + Acetaldehyde (R01066, EC 4.1.2.4). Catalysed by deoxyribose-phosphate aldolase: deoC1 (I41_18220).

## Modules complete in this genome
* Pentose phosphate pathway (Pentose phosphate cycle) (M00004)
* PRPP biosynthesis, ribose-5P => PRPP (M00005)
* Pentose phosphate pathway, oxidative phase, glucose-6P => ribulose-5P (M00006)
* Pentose phosphate pathway, non-oxidative phase, fructose-6P => ribose-5P (M00007)
